Mineralocorticoid biosynthesis
Gallus gallus pathway, WikiPathways WP5279
This pathway was inferred from Homo sapiens pathway WP5279.gpml (WP5279_r134507) with a 82.0% conversion rate.
Classified as: aldosterone biosynthetic pathway; mineralocorticoid biosynthetic pathway; lipid metabolic pathway; classic metabolic pathway

Mineralocorticoid synthesis and metabolism, which produce adrenal steroid hormones from cholesterol. These hormones regulate sodium retention in the kidneys and are therefore essential in sodium balance, intravascular volume, and blood pressure [PMID:8839934].

The pathway knowledge depicted in this model stems from William Griffiths.

Metabolic reactions currently without a Rhea ID have been added in bold to the pathway model.

Steps of the pathway:
- [Steroid hormone precursor biosynthesis] leads to Progesterone
- Progesterone is converted to 11-deoxycorticosterone (catalysed by CYP21A1; Rhea 50305; EC:1.14.14.16)
- 11-deoxycorticosterone is converted to Corticosterone (catalysed by (CYP11B1, CYP11B2); Rhea 46105)
- 11-deoxycorticosterone is converted to 5beta-dihydrodeoxycorticosterone (catalysed by AKR1D1; Rhea 46669; EC:1.3.1.3)
- Corticosterone is converted to 11-Dehydrocorticosterone (catalysed by HSD11B2; Rhea 42205)
- Corticosterone is converted to 18-Hydroxycorticosterone (catalysed by CYP11B2; Rhea 11873; EC:1.14.15.4)
- Corticosterone is converted to 5alpha-Dihydrocorticosterone (catalysed by (SRD5A2, SRD5A1); EC:1.3.1.22)
- Corticosterone is converted to 5beta-Dihydrocorticosterone (catalysed by AKR1D1; Rhea 46665; EC:1.3.1.3)
- 11-Dehydrocorticosterone is converted to 5alpha-pregnan-21-ol-3,11,20-trione (catalysed by (SRD5A2, SRD5A1); Rhea 54386; Tentatively annotated with this more general Rhea ID.)
- 11-Dehydrocorticosterone is converted to 5beta-pregnan-21-ol-3,11,20-trione (catalysed by AKR1D1)
- 11-Dehydrocorticosterone is converted to Corticosterone (catalysed by HSD11B1; Rhea 42202; EC:1.1.1.146)
- 5alpha-pregnan-21-ol-3,11,20-trione is converted to Alfadolone (catalysed by AKR1B10)
- 5beta-pregnan-21-ol-3,11,20-trione is converted to 3alpha,21-dihydroxy-5beta-pregnane-11,20-dione (catalysed by AKR1B10)
- 18-Hydroxycorticosterone is converted to Aldosterone (catalysed by CYP11B2; Rhea 50793)
- 18-Hydroxycorticosterone is converted to 11β,18,21-trihydroxy-5β-pregnan-3,20-dione (catalysed by AKR1D1)
- Aldosterone is converted to Aldosterone 18-glucuronide (catalysed by (UGT2B7, UGT1A10); EC:2.4.1.17; PMID 31362062)
- Aldosterone is converted to 5beta-Dihydroaldosterone (catalysed by AKR1D1; Rhea 46673; EC:1.3.1.3)
- 5beta-Dihydroaldosterone is converted to Tetrahydroaldosterone (catalysed by AKR1B10)
- 11β,18,21-trihydroxy-5β-pregnan-3,20-dione is converted to 3alpha,11beta,18,21-tetrahydroxy-5beta-pregnan-20-one (catalysed by AKR1B10)
- 3alpha,11beta,18,21-tetrahydroxy-5beta-pregnan-20-one is converted to 18-Hydroxy-11-dehydrotetrahydrocorticosterone (catalysed by HSD11B2)
- 5alpha-Dihydrocorticosterone is converted to Allotetrahydrocorticosterone (catalysed by AKR1B10)
- 5beta-Dihydrocorticosterone is converted to Tetrahydrocorticosterone (catalysed by AKR1B10)
- 5beta-dihydrodeoxycorticosterone is converted to 5beta-dihydrodeoxycorticosterone (catalysed by AKR1B10)

Gene products (7): AKR1D1, AKR1B10, SRD5A2, CYP21A1, SRD5A1, HSD11B2, HSD11B1

Small molecules: 11β,18,21-trihydroxy-5β-pregnan-3,20-dione (LIPID MAPS LMST02030277), Tetrahydrocorticosterone (LIPID MAPS LMST02030100), 5beta-Dihydrocorticosterone (LIPID MAPS LMST02030280), Tetrahydroaldosterone (LIPID MAPS LMST02030275), 3alpha,11beta,18,21-tetrahydroxy-5beta-pregnan-20-one (LIPID MAPS LMST02030278), Allotetrahydrocorticosterone (LIPID MAPS LMST02030142), 5beta-pregnan-21-ol-3,11,20-trione (LIPID MAPS LMST02030285), 18-Hydroxycorticosterone (LIPID MAPS LMST02030091), Aldosterone (LIPID MAPS LMST02030026), 5alpha-pregnan-21-ol-3,11,20-trione (LIPID MAPS LMST02030286), 5beta-dihydrodeoxycorticosterone (LIPID MAPS LMST02030282), 5beta-dihydrodeoxycorticosterone (LIPID MAPS LMST02030283), 18-Hydroxy-11-dehydrotetrahydrocorticosterone (LIPID MAPS LMST02030279), 11-Dehydrocorticosterone (LIPID MAPS LMST02030284), Aldosterone 18-glucuronide (LIPID MAPS LMST05010062), Corticosterone (LIPID MAPS LMST02030186), Alfadolone (LIPID MAPS LMST02030287), 5beta-Dihydroaldosterone (LIPID MAPS LMST02030276), 5alpha-Dihydrocorticosterone (LIPID MAPS LMST02030281), 3alpha,21-dihydroxy-5beta-pregnane-11,20-dione (LIPID MAPS LMST02030288), 11-deoxycorticosterone (LIPID MAPS LMST02030087), Progesterone (LIPID MAPS LMST02030159)

Linked pathways: Steroid hormone precursor biosynthesis
References:
- Schiffer L et al. (2019) Human steroid biosynthesis, metabolism and excretion are differentially reflected by serum and urine steroid metabolomes: A comprehensive review. J Steroid Biochem Mol Biol. PMID 31362062
- C Fardella et al. (1996) Molecular biology of mineralocorticoid metabolism Annu Rev Nutr .. PMID 8839934